L-tyrosine biosynthesis in Rahnella woolbedingensis

Class: Amino-acid biosynthesis. Proteins placed by automatic annotation (unreviewed entries).

Sub-pathway: (4-hydroxyphenyl)pyruvate from prephenate (NAD(+) route)
Step 1 of 1: prephenate dehydrogenase (EC 1.3.1.12); chorismate mutase (EC 5.4.99.5). Genes: D6C13_19300 (A0A419N4W5)
  prephenate + NAD(+) = 3-(4-hydroxyphenyl)pyruvate + CO2 + NADH [RHEA:13869]
  chorismate = prephenate [RHEA:13897]
